Organism: Kandleria vitulina DSM 20405. Proteins placed by automatic annotation (unreviewed entries).

Sub-pathway: (S)-tetrahydrodipicolinate from L-aspartate
Step 1 of 4: aspartate kinase (EC 2.7.2.4). Genes: IV49_GL001402 (A0A0R2HLF1)
  L-aspartate + ATP = 4-phospho-L-aspartate + ADP [RHEA:23776]
Step 3 of 4: 4-hydroxy-tetrahydrodipicolinate synthase (EC 4.3.3.7). Genes: dapA (IV49_GL001381, A0A0R2HDW5)
  L-aspartate 4-semialdehyde + pyruvate = (2S,4S)-4-hydroxy-2,3,4,5-tetrahydrodipicolinate + H2O + H(+) [RHEA:34171]
Step 4 of 4: 4-hydroxy-tetrahydrodipicolinate reductase (EC 1.17.1.8). Genes: dapB (IV49_GL001382, A0A0R2HAY1)
  (S)-2,3,4,5-tetrahydrodipicolinate + NAD(+) + H2O = (2S,4S)-4-hydroxy-2,3,4,5-tetrahydrodipicolinate + NADH + H(+) [RHEA:35323]
  (S)-2,3,4,5-tetrahydrodipicolinate + NADP(+) + H2O = (2S,4S)-4-hydroxy-2,3,4,5-tetrahydrodipicolinate + NADPH + H(+) [RHEA:35331]

Sub-pathway: DL-2,6-diaminopimelate from (S)-tetrahydrodipicolinate
Step 1 of 1: diaminopimelate dehydrogenase (EC 1.4.1.16). Genes: IV49_GL000928 (A0A0R2HDU6)
  meso-2,6-diaminopimelate + NADP(+) + H2O = (S)-2-amino-6-oxoheptanedioate + NH4(+) + NADPH + H(+) [RHEA:13561]

Sub-pathway: DL-2,6-diaminopimelate from LL-2,6-diaminopimelate
Step 1 of 1: diaminopimelate epimerase (EC 5.1.1.7). Genes: dapF (IV49_GL000912, A0A0R2HDT4)
  (2S,6S)-2,6-diaminopimelate = meso-2,6-diaminopimelate [RHEA:15393]

Sub-pathway: L-lysine from DL-2,6-diaminopimelate
Step 1 of 1: diaminopimelate decarboxylase (EC 4.1.1.20). Genes: lysA (IV49_GL001383, A0A0R2H7K1)
  meso-2,6-diaminopimelate + H(+) = L-lysine + CO2 [RHEA:15101]

Pathway: L-lysine biosynthesis via DAP pathway (amino-acid biosynthesis) in Kandleria vitulina DSM 20405.
